Protein homeostasis > ubiquitin-proteasome system > ubiquitin-fold protein conjugation > Cullin-based ubiquitylation complexes > CUL4-DDB1 E3 ubiquitin ligase complexes > substrate adaptor activities > substrate adaptor (ABD1)
Panicum hallii, MapMan bin assignment (PLAZA 5.0)

Identifier: 19.2.2.8.3.4.2
Parent bin: Protein homeostasis > ubiquitin-proteasome system > ubiquitin-fold protein conjugation > Cullin-based ubiquitylation complexes > CUL4-DDB1 E3 ubiquitin ligase complexes > substrate adaptor activities

Genes assigned to this bin (3):
- Pahal.4G010600
- Pahal.9G398400
- Pahal.9G505200
